One subsystem of EMBL GEMs Halomonas anticariensis FP35 DSM 16096, a genome-scale metabolic model of Halomonas anticariensis FP35 DSM 16096: 32 reactions and 17 genes.
The model file names no subsystems; reactions are grouped by the subsystem or pathway that their identifiers have in BiGG, VMH, KEGG or MetaCyc, so a group may be only a fragment of its pathway.

- 2-Dehydro-D-gluconate [extracellular space] ⇌ 2-Dehydro-D-gluconate [periplasm]. Ketogluconate transport via diffusion  extracellular to periplasm, no gene assigned.
- Arsenate [extracellular space] ⇌ Arsenate [periplasm]. Arsenate transporter (extracellular to periplasm), encoded by WP_016415056.1 or WP_016415591.1.
- Choline sulfate [extracellular space] ⇌ Choline sulfate [periplasm]. CHOLS LPAREN ex RPAREN, encoded by WP_016414660.1.
- Chloramphenicol [periplasm] + H+ [periplasm] → H+ [cytosol] + Chloramphenicol [extracellular space]. Chloramphenicol transport via TolC system, encoded by (WP_016416374.1 and WP_016416553.1 and WP_016417688.1) or (WP_016416553.1 and WP_016417688.1 and WP_035568197.1).
- Dodecanoate (n-C12:0) [extracellular space] → Dodecanoate (n-C12:0) [periplasm]. Fatty acid (dodecanoate) transport via facilitated irreversible diffusion (extracellular to periplasm), encoded by WP_016417391.1.
- Doxorubicin [periplasm] + H+ [periplasm] → H+ [cytosol] + Doxorubicin [extracellular space]. Doxorubicin transport via TolC system, encoded by (WP_016416374.1 and WP_016416553.1 and WP_016417688.1) or (WP_016416553.1 and WP_016417688.1 and WP_035568197.1).
- Ferroxamine [extracellular space] + H+ [periplasm] → H+ [cytosol] + Ferroxamine [periplasm]. Ferroxamine transport via ton system (extracellular), encoded by (WP_016414640.1 and WP_016415117.1 and WP_016416867.1 and WP_027947472.1) or (WP_016414640.1 and WP_016415117.1 and WP_016416867.1 and WP_027947696.1).
- Fusidic acid [periplasm] + H+ [periplasm] → H+ [cytosol] + Fusidic acid [extracellular space]. Fusidic acid transport via TolC system, encoded by (WP_016416374.1 and WP_016416553.1 and WP_016417688.1) or (WP_016416553.1 and WP_016417688.1 and WP_035568197.1).
- Guanine [extracellular space] ⇌ Guanine [periplasm]. Guanine transport via diffusion (extracellular to periplasm), encoded by WP_016415056.1 or WP_016415591.1.
- Hexadecanoate (n-C16:0) [extracellular space] → Hexadecanoate (n-C16:0) [periplasm]. Hexadecanoate transport via facilitated irreversible diffusion (extracellular to periplasm), encoded by WP_016417391.1.
- Hexadecenoate (n-C16:1) [extracellular space] → Hexadecenoate (n-C16:1) [periplasm]. Hexadecenoate transport via facilitated irreversible diffusion (extracellular to periplasm), encoded by WP_016417391.1.
- 4-Hydroxyphenylacetate [extracellular space] ⇌ 4-Hydroxyphenylacetate [periplasm]. 4-hydroxyphenylacetate transport via diffusion (extracellular to periplasm), encoded by WP_016417927.1 or WP_016417956.1.
- Isobutyrate [extracellular space] ⇌ Isobutyrate [periplasm]. Isobutyrate transport via diffusion (extracellular to periplasm), encoded by WP_016415056.1 or WP_016415591.1.
- KDO(2)-lipid IV(A) [periplasm] → KDO(2)-lipid IV(A) [extracellular space]. KDO(2)-lipid IV A transport via vector (periplasm to extracellular), no gene assigned.
- Maltohexaose [extracellular space] → Maltohexaose [periplasm]. Maltohexaose transport via diffusion (extracellular to periplasm) irreversible, no gene assigned.
- Maltopentaose [extracellular space] → Maltopentaose [periplasm]. MaltopentaoseMaltotriose transport via diffusion (extracellular to periplasm) irreversible, no gene assigned.
- Maltose [extracellular space] → Maltose [periplasm]. MaltoseMaltotriose transport via diffusion (extracellular to periplasm) irreversible, no gene assigned.
- Maltotriose [extracellular space] → Maltotriose [periplasm]. Maltotriose transport via diffusion (extracellular to periplasm) irreversible, no gene assigned.
- Maltotetraose [extracellular space] → Maltotetraose [periplasm]. MaltotetraoseMaltotriose transport via diffusion (extracellular to periplasm) irreversible, no gene assigned.
- H+ [periplasm] + Minocycline [periplasm] → H+ [cytosol] + Minocycline [extracellular space]. Minocycline transport via TolC system, encoded by (WP_016416374.1 and WP_016416553.1 and WP_016417688.1) or (WP_016416553.1 and WP_016417688.1 and WP_035568197.1).
- Octadecanoate (n-C18:0) [extracellular space] → Octadecanoate (n-C18:0) [periplasm]. Octadecanoate transport via facilitated irreversible diffusion (extracellular to periplasm), encoded by WP_016417391.1.
- Octadecenoate (n-C18:1) [extracellular space] → Octadecenoate (n-C18:1) [periplasm]. Octadecenoate (n-C18:1) transport via facilitated irreversible diffusion (extracellular to periplasm), encoded by WP_016417391.1.
- Oxalate [extracellular space] ⇌ Oxalate [periplasm]. Oxalate:Formate antiporter (extracellular to periplasm), encoded by WP_016415056.1 or WP_016415591.1.
- H+ [periplasm] + Salmochelin-S4-Fe-III [extracellular space] → H+ [cytosol] + Salmochelin-S4-Fe-III [periplasm]. Salmochelin S4 Fe III transport via ton system extracellular, encoded by (WP_016414640.1 and WP_016415117.1 and WP_016416865.1 and WP_027947696.1) or (WP_016414640.1 and WP_016415117.1 and WP_016416877.1 and WP_027947696.1).
- Toluene [extracellular space] ⇌ Toluene [periplasm]. Toluene  outer membrane porin transport, encoded by WP_016415056.1 or WP_016415591.1.
- Tetradecanoate (n-C14:0) [extracellular space] → Tetradecanoate (n-C14:0) [periplasm]. Tetradecanoate transport via facilitated irreversible diffusion (extracellular to periplasm), encoded by WP_016417391.1.
- Tetradecenoate (n-C14:1) [extracellular space] → Tetradecenoate (n-C14:1) [periplasm]. Tetradecenoate transport via facilitated irreversible diffusion (extracellular to periplasm), encoded by WP_016417391.1.
- H+ [periplasm] + Tetracycline [periplasm] → H+ [cytosol] + Tetracycline [extracellular space]. Tetracycline transport via TolC system, encoded by (WP_016416374.1 and WP_016416553.1 and WP_016417688.1) or (WP_016416553.1 and WP_016417688.1 and WP_035568197.1).
- Novobiocin [extracellular space] ⇌ Novobiocin [periplasm]. Novobiocin transport via diffusion (extracellular to periplasm), spontaneous (no gene).
- H+ [periplasm] + Novobiocin [periplasm] → H+ [cytosol] + Novobiocin [extracellular space]. Novobiocin transport via TolC system, encoded by (WP_016416374.1 and WP_016416553.1 and WP_016417688.1) or (WP_016416553.1 and WP_016417688.1 and WP_035568197.1).
- Rifampin [extracellular space] ⇌ Rifampin [periplasm]. Rifampin transport via diffusion (extracellular to periplasm), spontaneous (no gene).
- H+ [periplasm] + Rifampin [periplasm] → H+ [cytosol] + Rifampin [extracellular space]. Rifampin transport via TolC system, encoded by (WP_016416374.1 and WP_016416553.1 and WP_016417688.1) or (WP_016416553.1 and WP_016417688.1 and WP_035568197.1).

Genes: WP_016415056.1, WP_016415591.1, WP_016414660.1, WP_016416374.1, WP_016416553.1, WP_016417688.1, WP_035568197.1, WP_016417391.1, WP_016414640.1, WP_016415117.1, WP_016416867.1, WP_027947472.1, WP_027947696.1, WP_016417927.1, WP_016417956.1, WP_016416865.1, WP_016416877.1

Subsystem: Transport, Outer Membrane